Malonyl-CoA biosynthesis in Endozoicomonas elysicola

Class: Lipid metabolism. Proteins placed by automatic annotation (unreviewed entries).

Sub-pathway: malonyl-CoA from acetyl-CoA
Step 1 of 1: biotin carboxylase (EC 6.3.4.14). Genes: GV64_08595 (A0A081K9H1)
  N(6)-biotinyl-L-lysyl-[protein] + hydrogencarbonate + ATP = N(6)-carboxybiotinyl-L-lysyl-[protein] + ADP + phosphate + H(+) [RHEA:13501]
Step 1 of 1: acetyl-CoA carboxytransferase (EC 2.1.3.15). Genes: accD (GV64_15600, A0A081KCT5), accA (GV64_16220, A0A081KD39)
  N(6)-carboxybiotinyl-L-lysyl-[protein] + acetyl-CoA = N(6)-biotinyl-L-lysyl-[protein] + malonyl-CoA [RHEA:54728]
